One subsystem of 9305 (GEMsforTrophicLevels), a genome-scale metabolic model of Sarcophilus harrisii: 64 reactions and 6 genes.

reaction | equation | compartment | EC | gene rule | PMID
HMR_0154 | H2O + propanoyl-CoA → CoA + H+ + propanoate | cytosol | 3.1.2.2 | LOC100913369 or ACOT9 or ACOT7 or LOC100924464 or LOC116419022 | 11013297
HMR_0189 | H2O + lauroyl-CoA → CoA + H+ + lauric acid | cytosol | 3.1.2.2 | LOC100913369 or ACOT7 or LOC100924464 or LOC116419022 | -
Palmitoyl Coenzyme A Hydrolase | H2O + tridecanoyl-CoA → CoA + H+ + tridecylic acid | cytosol | 3.1.2.2 | LOC100913369 or ACOT7 or LOC100924464 or LOC116419022 | -
HMR_0197 | H2O + myristoyl-CoA → CoA + H+ + myristic acid | cytosol | 3.1.2.2 | LOC100913369 or ACOT7 or LOC100924464 or LOC116419022 | -
Palmitoyl Coenzyme A Hydrolase | (9E)-tetradecenoyl-CoA + H2O → (9E)-tetradecenoic acid + CoA + H+ | cytosol | 3.1.2.2 | LOC100913369 or ACOT7 or LOC100924464 or LOC116419022 | -
Palmitoyl Coenzyme A Hydrolase | (7Z)-tetradecenoyl-CoA + H2O → (7Z)-tetradecenoic acid + CoA + H+ | cytosol | 3.1.2.2 | LOC100913369 or ACOT7 or LOC100924464 or LOC116419022 | -
Palmitoyl Coenzyme A Hydrolase | 5-tetradecenoyl-CoA + H2O → CoA + H+ + physeteric acid | cytosol | 3.1.2.2 | LOC100913369 or ACOT7 or LOC100924464 or LOC116419022 | -
Palmitoyl Coenzyme A Hydrolase | H2O + pentadecanoyl-CoA → CoA + H+ + pentadecylic acid | cytosol | 3.1.2.2 | LOC100913369 or ACOT7 or LOC100924464 or LOC116419022 | -
HMR_0223 | H2O + palmitoyl-CoA → CoA + H+ + palmitate | cytosol | 3.1.2.2 | LOC100913369 or ACOT7 or LOC100924464 or LOC116419022 | -
HMR_0230 | H2O + palmitoleoyl-CoA → CoA + H+ + palmitolate | cytosol | 3.1.2.2 | LOC100913369 or ACOT7 or LOC100924464 or LOC116419022 | -
Palmitoyl Coenzyme A Hydrolase | 7-hexadecenoyl-CoA + H2O → 7-palmitoleic acid + CoA + H+ | cytosol | 3.1.2.2 | LOC100913369 or ACOT7 or LOC100924464 or LOC116419022 | -
Palmitoyl Coenzyme A Hydrolase | H2O + heptadecanoyl-CoA → CoA + H+ + margaric acid | cytosol | 3.1.2.2 | LOC100913369 or ACOT7 or LOC100924464 or LOC116419022 | -
Palmitoyl Coenzyme A Hydrolase | (10Z)-heptadecenoyl-CoA + H2O → (10Z)-heptadecenoic acid + CoA + H+ | cytosol | 3.1.2.2 | LOC100913369 or ACOT7 or LOC100924464 or LOC116419022 | -
Palmitoyl Coenzyme A Hydrolase | 9-heptadecenoyl-CoA + H2O → 9-heptadecylenic acid + CoA + H+ | cytosol | 3.1.2.2 | LOC100913369 or ACOT7 or LOC100924464 or LOC116419022 | -
HMR_0250 | H2O + stearoyl-CoA → CoA + H+ + stearate | cytosol | 3.1.2.2 | LOC100913369 or ACOT7 or LOC100924464 or LOC116419022 | 10092594, 9153233, 16103133, 16940157, 10578051
Palmitoyl Coenzyme A Hydrolase | (13Z)-octadecenoyl-CoA + H2O → (13Z)-octadecenoic acid + CoA + H+ | cytosol | 3.1.2.2 | LOC100913369 or ACOT7 or LOC100924464 or LOC116419022 | -
Palmitoyl Coenzyme A Hydrolase | cis-vaccenoyl-CoA + H2O → cis-vaccenic acid + CoA + H+ | cytosol | 3.1.2.2 | LOC100913369 or ACOT7 or LOC100924464 or LOC116419022 | -
HMR_0264 | H2O + oleoyl-CoA → CoA + H+ + oleate | cytosol | 3.1.2.2 | LOC100913369 or ACOT7 or LOC100924464 or LOC116419022 | -
Palmitoyl Coenzyme A Hydrolase | (9E)-octadecenoyl-CoA + H2O → CoA + elaidate + H+ | cytosol | 3.1.2.2 | LOC100913369 or ACOT7 or LOC100924464 or LOC116419022 | -
Palmitoyl Coenzyme A Hydrolase | (7Z)-octadecenoyl-CoA + H2O → (7Z)-octadecenoic acid + CoA + H+ | cytosol | 3.1.2.2 | LOC100913369 or ACOT7 or LOC100924464 or LOC116419022 | -
Palmitoyl Coenzyme A Hydrolase | (6Z,9Z)-octadecadienoyl-CoA + H2O → (6Z,9Z)-octadecadienoic acid + CoA + H+ | cytosol | 3.1.2.2 | LOC100913369 or ACOT7 or LOC100924464 or LOC116419022 | -
Palmitoyl Coenzyme A Hydrolase | H2O + nonadecanoyl-CoA → CoA + H+ + nonadecylic acid | cytosol | 3.1.2.2 | LOC100913369 or ACOT7 or LOC100924464 or LOC116419022 | -
HMR_0284 | eicosanoyl-CoA + H2O → CoA + eicosanoate + H+ | cytosol | 3.1.2.2 | LOC100913369 or ACOT7 or LOC100924464 or LOC116419022 | 10092594, 9153233, 16103133, 16940157, 10578051
Palmitoyl Coenzyme A Hydrolase | (13Z)-eicosenoyl-CoA + H2O → (13Z)-eicosenoic acid + CoA + H+ | cytosol | 3.1.2.2 | LOC100913369 or ACOT7 or LOC100924464 or LOC116419022 | -
HMR_0294 | (11Z)-eicosenoyl-CoA + H2O → cis-gondoic acid + CoA + H+ | cytosol | 3.1.2.2 | LOC100913369 or ACOT7 or LOC100924464 or LOC116419022 | -
Palmitoyl Coenzyme A Hydrolase | 9-eicosenoyl-CoA + H2O → 9-eicosenoic acid + CoA + H+ | cytosol | 3.1.2.2 | LOC100913369 or ACOT7 or LOC100924464 or LOC116419022 | -
Palmitoyl Coenzyme A Hydrolase | (8Z,11Z)-eicosadienoyl-CoA + H2O → 8,11-eicosadienoic acid + CoA + H+ | cytosol | 3.1.2.2 | LOC100913369 or ACOT7 or LOC100924464 or LOC116419022 | -
Palmitoyl Coenzyme A Hydrolase | (5Z,8Z,11Z)-eicosatrienoyl-CoA + H2O → CoA + H+ + mead acid | cytosol | 3.1.2.2 | LOC100913369 or ACOT7 or LOC100924464 or LOC116419022 | -
Palmitoyl Coenzyme A Hydrolase | H2O + heneicosanoyl-CoA → CoA + H+ + henicosanoic acid | cytosol | 3.1.2.2 | LOC100913369 or ACOT7 or LOC100924464 or LOC116419022 | -
HMR_0314 | docosanoyl-CoA + H2O → behenic acid + CoA + H+ | cytosol | 3.1.2.2 | LOC100913369 or ACOT7 or LOC100924464 or LOC116419022 | 10092594, 9153233, 16103133, 16940157, 10578051
HMR_0320 | (13Z)-docosenoyl-CoA + H2O → cis-erucic acid + CoA + H+ | cytosol | 3.1.2.2 | LOC100913369 or ACOT7 or LOC100924464 or LOC116419022 | -
Palmitoyl Coenzyme A Hydrolase | (11Z)-docosenoyl-CoA + H2O → cis-cetoleic acid + CoA + H+ | cytosol | 3.1.2.2 | LOC100913369 or ACOT7 or LOC100924464 or LOC116419022 | -
Palmitoyl Coenzyme A Hydrolase | H2O + tricosanoyl-CoA → CoA + H+ + tricosanoic acid | cytosol | 3.1.2.2 | LOC100913369 or ACOT7 or LOC100924464 or LOC116419022 | -
HMR_0332 | H2O + tetracosanoyl-CoA → CoA + H+ + lignocerate | cytosol | 3.1.2.2 | LOC100913369 or ACOT7 or LOC100924464 or LOC116419022 | 10092594, 9153233, 16103133, 16940157, 10578051
HMR_0338 | (15Z)-tetracosenoyl-CoA + H2O → CoA + H+ + nervonic acid | cytosol | 3.1.2.2 | LOC100913369 or ACOT7 or LOC100924464 or LOC116419022 | -
HMR_0342 | H2O + hexacosanoyl-CoA → cerotic acid + CoA + H+ | cytosol | 3.1.2.2 | LOC100913369 or ACOT7 or LOC100924464 or LOC116419022 | -
Palmitoyl Coenzyme A Hydrolase | H2O + hexacosenoyl-CoA → CoA + H+ + ximenic acid | cytosol | 3.1.2.2 | LOC100913369 or ACOT7 or LOC100924464 or LOC116419022 | -
HMR_0350 | H2O + linolenoyl-CoA → CoA + H+ + linolenate | cytosol | 3.1.2.2 | LOC100913369 or ACOT7 or LOC100924464 or LOC116419022 | -
Palmitoyl Coenzyme A Hydrolase | (6Z,9Z,12Z,15Z)-octadecatetraenoyl-CoA + H2O → CoA + H+ + stearidonic acid | cytosol | 3.1.2.2 | LOC100913369 or ACOT7 or LOC100924464 or LOC116419022 | -
Palmitoyl Coenzyme A Hydrolase | (8Z,11Z,14Z,17Z)-eicosatetraenoyl-CoA + H2O → CoA + H+ + omega-3-arachidonic acid | cytosol | 3.1.2.2 | LOC100913369 or ACOT7 or LOC100924464 or LOC116419022 | -
Palmitoyl Coenzyme A Hydrolase | (5Z,8Z,11Z,14Z,17Z)-eicosapentaenoyl-CoA + H2O → CoA + EPA + H+ | cytosol | 3.1.2.2 | LOC100913369 or ACOT7 or LOC100924464 or LOC116419022 | -
Palmitoyl Coenzyme A Hydrolase | (7Z,10Z,13Z,16Z,19Z)-docosapentaenoyl-CoA + H2O → CoA + DPA + H+ | cytosol | 3.1.2.2 | LOC100913369 or ACOT7 or LOC100924464 or LOC116419022 | -
Palmitoyl Coenzyme A Hydrolase | (9Z,12Z,15Z,18Z,21Z)-tetracosapentaenoyl-CoA + H2O → (9Z,12Z,15Z,18Z,21Z)-TPA + CoA + H+ | cytosol | 3.1.2.2 | LOC100913369 or ACOT7 or LOC100924464 or LOC116419022 | -
Palmitoyl Coenzyme A Hydrolase | (6Z,9Z,12Z,15Z,18Z,21Z)-tetracosahexaenoyl-CoA + H2O → (6Z,9Z,12Z,15Z,18Z,21Z)-THA + CoA + H+ | cytosol | 3.1.2.2 | LOC100913369 or ACOT7 or LOC100924464 or LOC116419022 | -
Palmitoyl Coenzyme A Hydrolase | (4Z,7Z,10Z,13Z,16Z,19Z)-docosahexaenoyl-CoA + H2O → CoA + DHA + H+ | cytosol | 3.1.2.2 | LOC100913369 or ACOT7 or LOC100924464 or LOC116419022 | -
Palmitoyl Coenzyme A Hydrolase | (11Z,14Z,17Z)-eicosatrienoyl-CoA + H2O → (11Z,14Z,17Z)-eicosatrienoic acid + CoA + H+ | cytosol | 3.1.2.2 | LOC100913369 or ACOT7 or LOC100924464 or LOC116419022 | -
Palmitoyl Coenzyme A Hydrolase | 13,16,19-docosatrienoyl-CoA + H2O → 13,16,19-docosatrienoic acid + CoA + H+ | cytosol | 3.1.2.2 | LOC100913369 or ACOT7 or LOC100924464 or LOC116419022 | -
Palmitoyl Coenzyme A Hydrolase | 10,13,16,19-docosatetraenoyl-CoA + H2O → 10,13,16,19-docosatetraenoic acid + CoA + H+ | cytosol | 3.1.2.2 | LOC100913369 or ACOT7 or LOC100924464 or LOC116419022 | -
Palmitoyl Coenzyme A Hydrolase | 12,15,18,21-tetracosatetraenoyl-CoA + H2O → 12,15,18,21-tetracosatetraenoic acid + CoA + H+ | cytosol | 3.1.2.2 | LOC100913369 or ACOT7 or LOC100924464 or LOC116419022 | -
HMR_0398 | H2O + linoleoyl-CoA → CoA + H+ + linoleate | cytosol | 3.1.2.2 | LOC100913369 or ACOT7 or LOC100924464 or LOC116419022 | -
HMR_0402 | gamma-linolenoyl-CoA + H2O → CoA + gamma-linolenate + H+ | cytosol | 3.1.2.2 | LOC100913369 or ACOT7 or LOC100924464 or LOC116419022 | -
Palmitoyl Coenzyme A Hydrolase | dihomo-gamma-linolenoyl-CoA + H2O → CoA + dihomo-gamma-linolenate + H+ | cytosol | 3.1.2.2 | LOC100913369 or ACOT7 or LOC100924464 or LOC116419022 | -
Palmitoyl Coenzyme A Hydrolase | arachidonyl-CoA + H2O → arachidonate + CoA + H+ | cytosol | 3.1.2.2 | LOC100913369 or ACOT7 or LOC100924464 or LOC116419022 | -
Palmitoyl Coenzyme A Hydrolase | (7Z,10Z,13Z,16Z)-docosatetraenoyl-CoA + H2O → adrenic acid + CoA + H+ | cytosol | 3.1.2.2 | LOC100913369 or ACOT7 or LOC100924464 or LOC116419022 | -
Palmitoyl Coenzyme A Hydrolase | (9Z,12Z,15Z,18Z)-tetracosatetraenoyl-CoA + H2O → (9Z,12Z,15Z,18Z)-TTA + CoA + H+ | cytosol | 3.1.2.2 | LOC100913369 or ACOT7 or LOC100924464 or LOC116419022 | -
Palmitoyl Coenzyme A Hydrolase | (6Z,9Z,12Z,15Z,18Z)-tetracosapentaenoyl-CoA + H2O → (6Z,9Z,12Z,15Z,18Z)-TPA + CoA + H+ | cytosol | 3.1.2.2 | LOC100913369 or ACOT7 or LOC100924464 or LOC116419022 | -
Palmitoyl Coenzyme A Hydrolase | (4Z,7Z,10Z,13Z,16Z)-docosapentaenoyl-CoA + H2O → (4Z,7Z,10Z,13Z,16Z)-DPA + CoA + H+ | cytosol | 3.1.2.2 | LOC100913369 or ACOT7 or LOC100924464 or LOC116419022 | -
Palmitoyl Coenzyme A Hydrolase | (11Z,14Z)-eicosadienoyl-CoA + H2O → (11Z,14Z)-eicosadienoic acid + CoA + H+ | cytosol | 3.1.2.2 | LOC100913369 or ACOT7 or LOC100924464 or LOC116419022 | -
Palmitoyl Coenzyme A Hydrolase | (13Z,16Z)-docosadienoyl-CoA + H2O → (13Z,16Z)-docosadienoic acid + CoA + H+ | cytosol | 3.1.2.2 | LOC100913369 or ACOT7 or LOC100924464 or LOC116419022 | -
Palmitoyl Coenzyme A Hydrolase | 10,13,16-docosatrienoyl-CoA + H2O → 10,13,16-docosatriynoic acid + CoA + H+ | cytosol | 3.1.2.2 | LOC100913369 or ACOT7 or LOC100924464 or LOC116419022 | -
HMR_3009 | H2O + propanoyl-CoA → CoA + H+ + propanoate | peroxisome | 3.1.2.2 | LOC100913369 or ACOT7 or LOC100924464 or LOC116419022 | 11013297
Choloyl Coenzyme A Hydrolase | acetyl-CoA + H2O → acetate + CoA + H+ | peroxisome | 3.1.2.27 | ACOT8 | 10092594, 16756494
HMR_3476 | formyl-CoA + H2O → CoA + formate + H+ | peroxisome | - | - | 9166898
HMR_3477 | formyl-CoA + H2O → CoA + formate + H+ | cytosol | - | - | 9166898

Subsystem: Acyl-CoA hydrolysis